Xylene degradation - Cnuibacter physcomitrellae
KEGG pathway cphy00622
Organism: Cnuibacter physcomitrellae (Prokaryotes > Bacteria > Actinomycetota > Cnuibacter)
Projected from a reference pathway through KEGG orthologs, so not all of it need apply to this organism.
Class: Metabolism > Xenobiotics biodegradation and metabolism

## Reactions
- p-Tolualdehyde => Toluate. p-Tolualdehyde + NADP+ + H2O <=> Toluate + NADPH + H+ (R05289, EC 1.2.1.28). Catalysed by benzaldehyde dehydrogenase (NAD): B5808_02285.
- 2-Methylbenzaldehyde => o-Toluate. 2-Methylbenzaldehyde + NADP+ + H2O <=> o-Toluate + NADPH + H+ (R05663, EC 1.2.1.28). Catalysed by benzaldehyde dehydrogenase (NAD): B5808_02285.
- 3-Methylbenzaldehyde => m-Methylbenzoate. 3-Methylbenzaldehyde + NADP+ + H2O <=> m-Methylbenzoate + NADPH + H+ (R05664, EC 1.2.1.28). Catalysed by benzaldehyde dehydrogenase (NAD): B5808_02285.
- 4-Methylcatechol => 2-Hydroxy-5-methyl-cis,cis-muconic semialdehyde. 4-Methylcatechol + Oxygen <=> 2-Hydroxy-5-methyl-cis,cis-muconic semialdehyde (R05295, EC 1.13.11.2). Catalysed by catechol 2,3-dioxygenase: B5808_02955; catechol 2,3-dioxygenase: B5808_15095.
- 2,3-Dihydroxytoluene => 2-Hydroxy-6-keto-2,4-heptadienoate. 2,3-Dihydroxytoluene + Oxygen <=> 2-Hydroxy-6-keto-2,4-heptadienoate (R04089, EC 1.13.11.2). Catalysed by catechol 2,3-dioxygenase: B5808_02955; catechol 2,3-dioxygenase: B5808_15095.
